Gluconeogenesis in Clostridium tyrobutyricum DIVETGP

Class: Carbohydrate biosynthesis. Proteins placed by automatic annotation (unreviewed entries).

Member: fructose-bisphosphatase (EC 3.1.3.11). Genes: fbp (CTDIVETGP_1069, W6N6R8)
  beta-D-fructose 1,6-bisphosphate + H2O = beta-D-fructose 6-phosphate + phosphate [RHEA:11064]
Member: glucose-6-phosphate isomerase (EC 5.3.1.9). Genes: pgi (CTDIVETGP_1867, W6NIB4)
  alpha-D-glucose 6-phosphate = beta-D-fructose 6-phosphate [RHEA:11816]
Member: triose-phosphate isomerase (EC 5.3.1.1). Genes: tpiA (CTDIVETGP_1381, W6N518), CTDIVETGP_2591 (W6N7M4)
  D-glyceraldehyde 3-phosphate = dihydroxyacetone phosphate [RHEA:18585]
Member: L-serine ammonia-lyase (EC 4.3.1.17). Genes: CTDIVETGP_1347 (W6NGU9)
  L-serine = pyruvate + NH4(+) [RHEA:19169]
Member: pyruvate carboxylase (EC 6.4.1.1). Genes: CTDIVETGP_1838 (W6N5B2)
  hydrogencarbonate + pyruvate + ATP = oxaloacetate + ADP + phosphate + H(+) [RHEA:20844]
